Organism: Calothrix parasitica NIES-267. Proteins placed by automatic annotation (unreviewed entries).

Member: glycerol-3-phosphate dehydrogenase [NAD(P)(+)] (EC 1.1.1.94); glycerol-3-phosphate dehydrogenase (NAD(+)) (EC 1.1.1.8). Genes: gpsA (NIES267_48060, A0A1Z4LVN2)
  sn-glycerol 3-phosphate + NAD(+) = dihydroxyacetone phosphate + NADH + H(+) [RHEA:11092]
  sn-glycerol 3-phosphate + NADP(+) = dihydroxyacetone phosphate + NADPH + H(+) [RHEA:11096]

Pathway: glycerophospholipid metabolism (membrane lipid metabolism) in Calothrix parasitica NIES-267.
